Organism: Photorhabdus hindustanensis. Proteins placed by automatic annotation (unreviewed entries).

Member: 6-carboxytetrahydropterin synthase (EC 4.1.2.50). Genes: queD (C6H66_13030, A0A0A0CVN3), C6H66_05510 (A0A2S8Q660)
  7,8-dihydroneopterin 3'-triphosphate + H2O = 6-carboxy-5,6,7,8-tetrahydropterin + triphosphate + acetaldehyde + 2 H(+) [RHEA:27966]
Member: 7-carboxy-7-deazaguanine synthase (EC 4.3.99.3). Genes: queE (C6H66_13025, A0A2S8Q0L5)
  6-carboxy-5,6,7,8-tetrahydropterin + H(+) = 7-carboxy-7-carbaguanine + NH4(+) [RHEA:27974]
Member: 7-cyano-7-deazaguanine synthase (EC 6.3.4.20). Genes: queC (C6H66_00285, A0A2S8Q9P5)
  7-carboxy-7-carbaguanine + NH4(+) + 2 ATP = 7-cyano-7-carbaguanine + 2 AMP + 2 diphosphate + 2 H(+) [RHEA:27982]

Pathway: 7-cyano-7-deazaguanine biosynthesis (purine metabolism) in Photorhabdus hindustanensis.
